Organism: Bacillus thuringiensis. Proteins placed by automatic annotation (unreviewed entries).

Member: anhydro-N-acetylmuramic acid kinase (EC 2.7.1.170). Genes: anmK (CAB88_12015, A0A1W6WMJ3)
  1,6-anhydro-N-acetyl-beta-muramate + ATP + H2O = N-acetyl-D-muramate 6-phosphate + ADP + H(+) [RHEA:24952]

Pathway: peptidoglycan recycling (cell wall biogenesis) in Bacillus thuringiensis.
